# Teichoic acid biosynthesis - Parageobacillus caldoxylosilyticus
KEGG pathway pcal00552
Organism: Parageobacillus caldoxylosilyticus (Prokaryotes > Bacteria > Bacilli > Parageobacillus)
Genes are placed on KEGG's reference pathway by orthology. The organism may not use every step.
Class: Metabolism > Glycan biosynthesis and metabolism

Reactions
  di-trans,poly-cis-Undecaprenyl diphosphate => di-trans,poly-cis-Undecaprenyl phosphate. di-trans,poly-cis-Undecaprenyl diphosphate + H2O <=> di-trans,poly-cis-Undecaprenyl phosphate + Orthophosphate (R05627, EC 3.6.1.27). Catalysed by undecaprenyl-diphosphatase: uppP (BV455_01537); undecaprenyl-diphosphatase: BV455_00361.
  UDP-N-acetyl-D-glucosamine + di-trans,poly-cis-Undecaprenyl phosphate => N-Acetyl-alpha-D-glucosaminyl-diphospho-ditrans,octacis-undecaprenol. UDP-N-acetyl-D-glucosamine + di-trans,poly-cis-Undecaprenyl phosphate <=> N-Acetyl-alpha-D-glucosaminyl-diphospho-ditrans,octacis-undecaprenol + UMP (R12859, EC 2.7.8.33). Catalysed by UDP-GlcNAc:undecaprenyl-phosphate/decaprenyl-phosphate GlcNAc-1-phosphate transferase: tagO (BV455_02118).
  N-Acetyl-alpha-D-glucosaminyl-diphospho-ditrans,octacis-undecaprenol + UDP-N-acetyl-D-mannosamine => N-Acetyl-beta-D-mannosaminyl-(1->4)-N-acetyl-alpha-D-glucosaminyl-diphospho-ditrans,octacis-undecaprenol. UDP-N-acetyl-D-mannosamine + N-Acetyl-alpha-D-glucosaminyl-diphospho-ditrans,octacis-undecaprenol <=> N-Acetyl-beta-D-mannosaminyl-(1->4)-N-acetyl-alpha-D-glucosaminyl-diphospho-ditrans,octacis-undecaprenol + UDP (R06129, EC 2.4.1.187). Catalysed by N-acetylglucosaminyldiphosphoundecaprenol N-acetyl-beta-D-mannosaminyltransferase: tagA (BV455_02099).
  UDP-N-acetyl-alpha-D-glucosamine => UDP-2-acetamido-4-dehydro-2,6-dideoxyglucose. UDP-N-acetyl-alpha-D-glucosamine <=> UDP-2-acetamido-4-dehydro-2,6-dideoxyglucose + H2O (R10266, EC 4.2.1.135). Catalysed by UDP-N-acetylglucosamine 4,6-dehydratase: pglF (BV455_01983).
  UDP-D-glucose + 1,2-Diacyl-sn-glycerol => beta-Glc-DAG. UDP-D-glucose + 1,2-Diacyl-sn-glycerol <=> UDP + beta-Glc-DAG (R12898, EC 2.4.1.315). Catalysed by processive 1,2-diacylglycerol beta-glucosyltransferase: ugtP_1 (BV455_01525).
  UDP-D-glucose + beta-Glc-DAG => Glc2-DAG. UDP-D-glucose + beta-Glc-DAG <=> UDP + Glc2-DAG (R12899, EC 2.4.1.315). Catalysed by processive 1,2-diacylglycerol beta-glucosyltransferase: ugtP_1.
  Phosphatidylglycerol + Glc2-DAG => GroP-Glc2DAG. Phosphatidylglycerol + Glc2-DAG <=> 1,2-Diacyl-sn-glycerol + GroP-Glc2DAG (R12900, EC 2.7.8.20). Catalysed by lipoteichoic acid synthase: ltaS1 (BV455_01554).
  Phosphatidylglycerol + GroP-Glc2DAG => Polyglycerolphosphate lipoteichoic acid. n Phosphatidylglycerol + GroP-Glc2DAG <=> n 1,2-Diacyl-sn-glycerol + Polyglycerolphosphate lipoteichoic acid (R12901). Catalysed by lipoteichoic acid synthase: ltaS1.
  Phosphatidylglycerol + GroP-Gal-Glc-DAG => Polyglycerolphosphate lipoteichoic acid. n Phosphatidylglycerol + GroP-Gal-Glc-DAG <=> n 1,2-Diacyl-sn-glycerol + Polyglycerolphosphate lipoteichoic acid (R12813). Catalysed by lipoteichoic acid synthase: ltaS1.

Other genes on the map
  lytR_2 (BV455_01977): polyisoprenyl-teichoic acid--peptidoglycan teichoic acid transferase [K01005; EC 2.7.8.-]
  ywtF (BV455_02119): polyisoprenyl-teichoic acid--peptidoglycan teichoic acid transferase [K01005; EC 2.7.8.-]
